Organism: Floricoccus tropicus. Proteins placed by automatic annotation (unreviewed entries).

Member: purine-nucleoside phosphorylase (EC 2.4.2.1). Genes: BG261_10815 (A0A1E8GND4)
  a purine 2'-deoxy-D-ribonucleoside + phosphate = a purine nucleobase + 2-deoxy-alpha-D-ribose 1-phosphate [RHEA:36431]

Pathway: purine nucleoside salvage (purine metabolism) in Floricoccus tropicus.
